Organism: Drosophila melanogaster

Receptors in cell-cell communication lists:
Sdc (Syndecan): listed by FlyPhoneDB2; other; moderate rank; prediction

Ligand: CG6271